XMP biosynthesis via de novo pathway in Desulfomicrobium norvegicum

Class: Purine metabolism. Proteins placed by automatic annotation (unreviewed entries).

Sub-pathway: XMP from IMP
Step 1 of 1: IMP dehydrogenase (EC 1.1.1.205). Genes: guaB (SAMN05421830_11369, A0A8G2C565)
  IMP + NAD(+) + H2O = XMP + NADH + H(+) [RHEA:11708]
